Bostr.29827s0236 targets
Boechera stricta, PlantRegMap

Method: promoter scan with the factor's binding motif, no further support

Genes with the motif in their promoter (357):
Bostr.25463s0089, Bostr.19424s0183, Bostr.25542s0048, Bostr.25993s0431, Bostr.2983s0016, Bostr.10040s0204, Bostr.2570s0230, Bostr.20505s0162, Bostr.0697s0157, Bostr.24513s0098, Bostr.2902s0354, Bostr.10040s0189, Bostr.0568s0573, Bostr.0556s0527, Bostr.26326s0083, Bostr.30057s0091, Bostr.25542s0043, Bostr.0556s0507, Bostr.30275s0205, Bostr.7867s0997, Bostr.17016s0003, Bostr.25542s0042, Bostr.0597s0045, Bostr.7128s0441, Bostr.3288s0043,
Bostr.12302s0020, Bostr.16335s0050, Bostr.7867s1249, Bostr.2570s0332, Bostr.3148s0233, Bostr.18473s0188, Bostr.26675s0353, Bostr.29344s0006, Bostr.7200s0018, Bostr.13083s0035, Bostr.5022s0022, Bostr.9638s0055, Bostr.2392s0034, Bostr.7867s0034, Bostr.5763s0080, Bostr.7867s0471, Bostr.10040s0058, Bostr.27895s0114, Bostr.8705s0003, Bostr.7867s1520, Bostr.26959s0125, Bostr.5325s0075, Bostr.13404s0060, Bostr.7200s0188, Bostr.25542s0134,
Bostr.7867s0472, Bostr.7867s0996, Bostr.20903s0023, Bostr.7867s0669, Bostr.28625s0227, Bostr.6864s0003, Bostr.2902s0016, Bostr.2570s0344, Bostr.18473s0038, Bostr.26833s0962, Bostr.2128s0024, Bostr.19424s0224, Bostr.5022s0146, Bostr.2902s0215, Bostr.7128s0579, Bostr.26326s0143, Bostr.18473s0338, Bostr.13671s0187, Bostr.2021s0016, Bostr.19424s0087, Bostr.12659s0034, Bostr.15697s0009, Bostr.4485s0013, Bostr.29827s0244, Bostr.1460s0033,
Bostr.0568s0505, Bostr.20968s0003, Bostr.20129s0498, Bostr.7867s0353, Bostr.26326s0156, Bostr.13129s0468, Bostr.24513s0156, Bostr.15697s0250, Bostr.0597s0006, Bostr.2902s0012, Bostr.25219s0255, Bostr.23794s0517, Bostr.25542s0198, Bostr.7128s0088, Bostr.25542s0197, Bostr.10273s0065, Bostr.9345s0040, Bostr.26326s0110, Bostr.7903s0115, Bostr.13208s0037, Bostr.1040s0087, Bostr.20505s0095, Bostr.25993s0075, Bostr.26326s0105, Bostr.7128s0436,
Bostr.7867s0963, Bostr.15774s0302, Bostr.7128s0518, Bostr.26527s0004, Bostr.10689s0116, Bostr.20129s0295, Bostr.3148s0219, Bostr.7128s0174, Bostr.19424s0871, Bostr.26833s0739, Bostr.18351s0389, Bostr.25219s0307, Bostr.5342s0006, Bostr.2748s0001, Bostr.18473s0341, Bostr.0556s0070, Bostr.7200s0070, Bostr.15774s0298, Bostr.2570s0018, Bostr.26527s0189, Bostr.5325s0012, Bostr.13671s0068, Bostr.29827s0077, Bostr.26959s0370, Bostr.0597s0069,
Bostr.25993s0274, Bostr.2983s0092, Bostr.18473s0319, Bostr.12659s0273, Bostr.29827s0167, Bostr.6864s0216, Bostr.12659s0279, Bostr.18473s0210, Bostr.26056s0001, Bostr.20505s0175, Bostr.2570s0259, Bostr.15697s0059, Bostr.18473s0332, Bostr.18351s0199, Bostr.7128s0162, Bostr.26675s0181, Bostr.26527s0067, Bostr.6864s0211, Bostr.2570s0140, Bostr.26527s0091, Bostr.2902s0355, Bostr.12302s0139, Bostr.7128s0002, Bostr.25219s0079, Bostr.12659s0140,
Bostr.22252s0078, Bostr.10199s0131, Bostr.10273s0241, Bostr.23794s0739, Bostr.18351s0077, Bostr.23794s0871, Bostr.7200s0075, Bostr.12659s0325, Bostr.5763s0023, Bostr.20903s0026, Bostr.0568s0082, Bostr.15697s0415, Bostr.23794s0458, Bostr.22252s0362, Bostr.30275s0430, Bostr.7867s0902, Bostr.3877s0056, Bostr.15774s0297, Bostr.2570s0272, Bostr.10040s0117, Bostr.13158s0326, Bostr.20903s0210, Bostr.19424s0220, Bostr.19427s0046, Bostr.5325s0022,
Bostr.26959s0293, Bostr.12302s0006, Bostr.20129s0382, Bostr.20903s0024, Bostr.2902s0289, Bostr.7128s0234, Bostr.0556s0326, Bostr.2983s0107, Bostr.25219s0452, Bostr.18473s0010, Bostr.26675s0221, Bostr.30275s0204, Bostr.6864s0210, Bostr.3359s0035, Bostr.7867s0519, Bostr.18351s0145, Bostr.23794s0249, Bostr.29827s0042, Bostr.10058s0048, Bostr.19424s0585, Bostr.26675s0430, Bostr.2902s0213, Bostr.26959s0339, Bostr.25219s0531, Bostr.13129s0055,
Bostr.13404s0061, Bostr.22252s0084, Bostr.2021s0044, Bostr.25463s0157, Bostr.15774s0082, Bostr.26527s0190, Bostr.10040s0284, Bostr.26959s0109, Bostr.29514s0007, Bostr.13129s0353, Bostr.20129s0301, Bostr.25463s0207, Bostr.19424s0477, Bostr.2983s0083, Bostr.24399s0061, Bostr.15774s0134, Bostr.2570s0242, Bostr.0597s0151, Bostr.25542s0133, Bostr.10058s0015, Bostr.7867s0047, Bostr.13129s0009, Bostr.3359s0024, Bostr.26326s0122, Bostr.12659s0190,
Bostr.11056s0001, Bostr.29827s0183, Bostr.13671s0257, Bostr.2902s0098, Bostr.26833s0433, Bostr.26833s0200, Bostr.10040s0331, Bostr.25219s0389, Bostr.26833s0662, Bostr.26959s0129, Bostr.20903s0179, Bostr.26833s0279, Bostr.26675s0233, Bostr.19424s0983, Bostr.29827s0230, Bostr.5942s0001, Bostr.22252s0297, Bostr.20903s0180, Bostr.10199s0025, Bostr.18351s0179, Bostr.22157s0013, Bostr.2570s0270, Bostr.26675s0062, Bostr.6758s0031, Bostr.25542s0075,
Bostr.19424s0219, Bostr.26527s0225, Bostr.25219s0393, Bostr.12659s0360, Bostr.0556s0391, Bostr.27895s0059, Bostr.8819s0085, Bostr.3279s0037, Bostr.6758s0011, Bostr.24513s0157, Bostr.15774s0346, Bostr.2902s0369, Bostr.30057s0068, Bostr.19424s0530, Bostr.9345s0041, Bostr.19424s0720, Bostr.27991s0111, Bostr.20129s0314, Bostr.10040s0129, Bostr.2392s0047, Bostr.26959s0184, Bostr.1040s0031, Bostr.0556s0459, Bostr.29223s0197, Bostr.9638s0030,
Bostr.26675s0325, Bostr.2983s0182, Bostr.6758s0061, Bostr.10040s0202, Bostr.20129s0296, Bostr.30275s0233, Bostr.22157s0045, Bostr.10040s0057, Bostr.6864s0178, Bostr.20505s0028, Bostr.2902s0376, Bostr.26527s0335, Bostr.14881s0003, Bostr.25463s0088, Bostr.19424s0812, Bostr.19424s0924, Bostr.24513s0083, Bostr.11568s0044, Bostr.25463s0375, Bostr.3640s0075, Bostr.18473s0206, Bostr.26833s0011, Bostr.7128s0394, Bostr.14547s0009, Bostr.2570s0288,
Bostr.12722s0009, Bostr.18473s0239, Bostr.13208s0014, Bostr.2983s0090, Bostr.13129s0181, Bostr.0556s0643, Bostr.25993s0505, Bostr.26527s0003, Bostr.13158s0025, Bostr.24340s0009, Bostr.13158s0250, Bostr.28625s0195, Bostr.27895s0101, Bostr.3148s0012, Bostr.19424s0471, Bostr.26675s0432, Bostr.2570s0132, Bostr.3877s0038, Bostr.29514s0033, Bostr.13158s0130, Bostr.9345s0005, Bostr.25463s0091, Bostr.0568s0179, Bostr.15774s0104, Bostr.2128s0097,
Bostr.2392s0025, Bostr.10399s0001, Bostr.29223s0061, Bostr.10040s0132, Bostr.0556s0524, Bostr.15774s0188, Bostr.7867s1190, Bostr.10180s0007, Bostr.2444s0003, Bostr.22252s0015, Bostr.3751s0013, Bostr.19424s0043, Bostr.7128s0235, Bostr.20055s0068, Bostr.2128s0150, Bostr.6758s0012, Bostr.26959s0092, Bostr.5325s0115, Bostr.6864s0193, Bostr.29827s0076, Bostr.2570s0233, Bostr.29827s0154, Bostr.9638s0021, Bostr.12659s0139, Bostr.7903s0080,
Bostr.26675s0352, Bostr.12659s0326, Bostr.28243s0023, Bostr.23172s0001, Bostr.2021s0119, Bostr.15697s0251, Bostr.28625s0240
